Virion - Ebolavirus, Lyssavirus and Morbillivirus - Culex pipiens pallens (northern house mosquito)
KEGG pathway cpii03265
Organism: Culex pipiens pallens (northern house mosquito) (Eukaryotes > Animals > Insects > Diptera)
Derived from the reference map by orthology, which does not show that the pathway is active here.
Class: Genetic Information Processing > Information processing in viruses

Genes
- Npc1b (120429176): NPC intracellular cholesterol transporter 1 homolog 1b [K12385]
- Npc1a (120422000): NPC intracellular cholesterol transporter 1 isoform X1 [K12385]
- Fas2 (120422116): fasciclin-2 isoform X1 [K06491]
- 120427770: CD209 antigen-like [K06563]
- 120430216: CD209 antigen-like [K06563]
